Organism: Brassica oleracea var. oleracea. Proteins placed by automatic annotation (unreviewed entries).

Sub-pathway: (S)-allantoin from urate
Step 1 of 3: factor independent urate hydroxylase (EC 1.7.3.3). Genes: Bo7g040370 (A0A0D3D5F6)
  urate + O2 + H2O = 5-hydroxyisourate + H2O2 [RHEA:21368]

Pathway: urate degradation (purine metabolism) in Brassica oleracea var. oleracea.
